Peptidoglycan biosynthesis in Arthrobacter oryzae

Class: Cell wall biogenesis. Proteins placed by automatic annotation (unreviewed entries).

Member: D-alanine--D-alanine ligase (EC 6.3.2.4). Genes: ddl (D7003_11655, A0A3N0BW99)
  2 D-alanine + ATP = D-alanyl-D-alanine + ADP + phosphate + H(+) [RHEA:11224]
Member: UDP-N-acetylmuramate dehydrogenase (EC 1.3.1.98). Genes: murB (D7003_19360, A0A3N0BKW1)
  UDP-N-acetyl-alpha-D-muramate + NADP(+) = UDP-N-acetyl-3-O-(1-carboxyvinyl)-alpha-D-glucosamine + NADPH + H(+) [RHEA:12248]
Member: glutamate racemase (EC 5.1.1.3). Genes: murI (D7003_03475, A0A3N0C6A7)
  L-glutamate = D-glutamate [RHEA:12813]
Member: UDP-N-acetylmuramoyl-L-alanine--D-glutamate ligase (EC 6.3.2.9). Genes: murD (D7003_15560, A0A3N0BR58)
  UDP-N-acetyl-alpha-D-muramoyl-L-alanine + D-glutamate + ATP = UDP-N-acetyl-alpha-D-muramoyl-L-alanyl-D-glutamate + ADP + phosphate + H(+) [RHEA:16429]
Member: UDP-N-acetylglucosamine 1-carboxyvinyltransferase (EC 2.5.1.7). Genes: murA (D7003_11670, A0A3N0BW39)
  phosphoenolpyruvate + UDP-N-acetyl-alpha-D-glucosamine = UDP-N-acetyl-3-O-(1-carboxyvinyl)-alpha-D-glucosamine + phosphate [RHEA:18681]
Member: UDP-N-acetylmuramate--L-alanine ligase (EC 6.3.2.8). Genes: murC (D7003_15575, A0A3N0BR96)
  UDP-N-acetyl-alpha-D-muramate + L-alanine + ATP = UDP-N-acetyl-alpha-D-muramoyl-L-alanine + ADP + phosphate + H(+) [RHEA:23372]
Member: UDP-N-acetylmuramoyl-tripeptide--D-alanyl-D-alanine ligase (EC 6.3.2.10). Genes: murF (D7003_15550, A0A3N0BRE1)
  D-alanyl-D-alanine + UDP-N-acetyl-alpha-D-muramoyl-L-alanyl-gamma-D-glutamyl-meso-2,6-diaminopimelate + ATP = UDP-N-acetyl-alpha-D-muramoyl-L-alanyl-gamma-D-glutamyl-meso-2,6-diaminopimeloyl-D-alanyl-D-alanine + ADP + phosphate + H(+) [RHEA:28374]
Member: phospho-N-acetylmuramoyl-pentapeptide-transferase (EC 2.7.8.13). Genes: mraY (D7003_15555, A0A3N0BR59)
  UDP-N-acetyl-alpha-D-muramoyl-L-alanyl-gamma-D-glutamyl-meso-2,6-diaminopimeloyl-D-alanyl-D-alanine + di-trans,octa-cis-undecaprenyl phosphate = di-trans,octa-cis-undecaprenyl diphospho-N-acetyl-alpha-D-muramoyl-L-alanyl-D-glutamyl-meso-2,6-diaminopimeloyl-D-alanyl-D-alanine + UMP [RHEA:28386]
Member: undecaprenyldiphospho-muramoylpentapeptide beta-N-acetylglucosaminyltransferase (EC 2.4.1.227). Genes: murG (D7003_15570, A0A3N0BRV7)
  di-trans,octa-cis-undecaprenyl diphospho-N-acetyl-alpha-D-muramoyl-L-alanyl-D-glutamyl-meso-2,6-diaminopimeloyl-D-alanyl-D-alanine + UDP-N-acetyl-alpha-D-glucosamine = di-trans,octa-cis-undecaprenyl diphospho-[N-acetyl-alpha-D-glucosaminyl-(1->4)]-N-acetyl-alpha-D-muramoyl-L-alanyl-D-glutamyl-meso-2,6-diaminopimeloyl-D-alanyl-D-alanine + UDP + H(+) [RHEA:31227]
Member: lipid II isoglutaminyl synthase (glutamine-hydrolyzing) (EC 6.3.5.13); glutaminase (EC 3.5.1.2). Genes: gatD (D7003_13860, A0A3N0BSE4)
  beta-D-GlcNAc-(1->4)-Mur2Ac(oyl-L-Ala-gamma-D-Glu-L-Lys-D-Ala-D-Ala)-di-trans,octa-cis-undecaprenyl diphosphate + L-glutamine + ATP + H2O = beta-D-GlcNAc-(1->4)-Mur2Ac(oyl-L-Ala-D-isoglutaminyl-L-Lys-D-Ala-D-Ala)-di-trans,octa-cis-undecaprenyl diphosphate + L-glutamate + ADP + phosphate + H(+) [RHEA:57928]
  L-glutamine + H2O = L-glutamate + NH4(+) [RHEA:15889]
Member: lipid II isoglutaminyl synthase (glutamine-hydrolyzing) (EC 6.3.5.13). Genes: murT (D7003_13855, A0A3N0BSJ8)
  beta-D-GlcNAc-(1->4)-Mur2Ac(oyl-L-Ala-gamma-D-Glu-L-Lys-D-Ala-D-Ala)-di-trans,octa-cis-undecaprenyl diphosphate + L-glutamine + ATP + H2O = beta-D-GlcNAc-(1->4)-Mur2Ac(oyl-L-Ala-D-isoglutaminyl-L-Lys-D-Ala-D-Ala)-di-trans,octa-cis-undecaprenyl diphosphate + L-glutamate + ADP + phosphate + H(+) [RHEA:57928]
  beta-D-GlcNAc-(1->4)-Mur2Ac(oyl-L-Ala-gamma-D-O-P-Glu-L-Lys-D-Ala-D-Ala)-di-trans,octa-cis-undecaprenyl diphosphate + NH4(+) = beta-D-GlcNAc-(1->4)-Mur2Ac(oyl-L-Ala-D-isoglutaminyl-L-Lys-D-Ala-D-Ala)-di-trans,octa-cis-undecaprenyl diphosphate + phosphate + H(+) [RHEA:57932]
  beta-D-GlcNAc-(1->4)-Mur2Ac(oyl-L-Ala-gamma-D-Glu-L-Lys-D-Ala-D-Ala)-di-trans,octa-cis-undecaprenyl diphosphate + ATP = beta-D-GlcNAc-(1->4)-Mur2Ac(oyl-L-Ala-gamma-D-O-P-Glu-L-Lys-D-Ala-D-Ala)-di-trans,octa-cis-undecaprenyl diphosphate + ADP [RHEA:59488]
Other members. Genes: murE (D7003_15545, A0A3N0BS93), D7003_04940 (A0A3N0C5I4)
